Carbohydrate metabolism > fermentation > acetic acid biosynthesis
Lolium perenne, MapMan bin assignment (PLAZA 5.0)

Identifier: 3.11.1
Parent bin: Carbohydrate metabolism > fermentation
Child terms with annotated genes: Carbohydrate metabolism > fermentation > acetic acid biosynthesis > pyruvate decarboxylase (PDC) (6); Carbohydrate metabolism > fermentation > acetic acid biosynthesis > alcohol dehydrogenase (ADH) (7); Carbohydrate metabolism > fermentation > acetic acid biosynthesis > aldehyde dehydrogenase (ALDH2B) (2)

Carbohydrate metabolism > fermentation > acetic acid biosynthesis > pyruvate decarboxylase (PDC) (6):
V3.Lp_chr3_0G2366, V3.Lp_chr4_0G19780, V3.Lp_chr4_0G19782, V3.Lp_chr4_0G19798, V3.Lp_chr4_0G19800, V3.Lp_scaffold_8951G2

Carbohydrate metabolism > fermentation > acetic acid biosynthesis > alcohol dehydrogenase (ADH) (7):
V3.Lp_chr2_0G1020 V3.Lp_chr2_0G1030 V3.Lp_chr4_0G11088 V3.Lp_chr4_0G11090 V3.Lp_chr4_0G11092 V3.Lp_chr4_0G11100 V3.Lp_chr7_0.1G7014

Carbohydrate metabolism > fermentation > acetic acid biosynthesis > aldehyde dehydrogenase (ALDH2B) (2):
V3.Lp_chr6_0G15168, V3.Lp_chr7_0.1G2832
